Biopterin metabolism in Pongo abelii
Subsystem of 9601 (GEMsforTrophicLevels), a genome-scale metabolic model of Pongo abelii. It holds 27 reactions and 11 genes.

- GTP + H2O -> 6-[(1S,2R)-1,2-dihydroxy-3-triphosphooxypropyl]-7,8-dihydropterin + formate + H+ in the cytosol. HMR_4160 (EC 3.5.4.16), encoded by GCH1. PMID 10727395.
- 6-[(1S,2R)-1,2-dihydroxy-3-triphosphooxypropyl]-7,8-dihydropterin -> 6-pyruvoyltetrahydropterin + triphosphate in the cytosol. HMR_4163 (EC 4.2.3.12), encoded by PTS. PMID 7493990.
- 6-pyruvoyltetrahydropterin + 2 H+ + 2 NADPH <-> 2 NADP+ + tetrahydrobiopterin in the cytosol. HMR_4165 (EC 1.1.1.153), encoded by SPR.
- dihydrobiopterin + H+ + NADPH <-> NADP+ + tetrahydrobiopterin in the cytosol. HMR_4523 (EC 1.5.1.34), encoded by QDPR. PMID 7317032.
- O2 + tetrahydrobiopterin + tryptophan -> 5-hydroxy-L-tryptophan + dihydrobiopterin + H2O in the cytosol. L-Tryptophan, Tetrahydrobiopterin:Oxygen Oxidoreductase (5-Hydroxylating) (EC 1.14.16.4), encoded by TPH1 or TPH2.
- 5-methyl-THF + dihydrobiopterin -> 5,10-methylene-THF + H+ + tetrahydrobiopterin in the cytosol. HMR_8740, no gene assigned.
- 6-pyruvoyltetrahydropterin + H+ + NADPH -> 6-lactoyl-5,6,7,8-tetrahydropterin + NADP+ in the cytosol. HMR_4166 (EC 1.1.1.153, 1.1.1.220), encoded by SPR. PMID 1883349, 2511841.
- 6-lactoyl-5,6,7,8-tetrahydropterin + H+ + NADPH -> NADP+ + tetrahydrobiopterin in the cytosol. HMR_4167 (EC 1.1.1.153), encoded by SPR. PMID 1883349.
- 6-[(1S,2R)-1,2-dihydroxy-3-triphosphooxypropyl]-7,8-dihydropterin + 3 H2O -> dihydroneopterin + 2 H+ + 3 Pi in the cytosol. 2-Amino-4-Hydroxy-6- (Erythro-1, 2, 3-Trihydroxypropyl) Dihydropteridine Triphosphate Phosphohydrolase (Alkaline Optimum) (EC 3.1.3.1), encoded by ALPL or ALPP or ALPG. PMID 1730777.
- 2,5-diamino-6-(5-triphosphoryl-3,4-trihydroxy-2-oxopentyl)-amino-4-oxopyrimidine <-> 6-[(1S,2R)-1,2-dihydroxy-3-triphosphooxypropyl]-7,8-dihydropterin + H2O in the cytosol. HMR_4817 (EC 3.5.4.16), encoded by GCH1. PMID 10727395.
- 2,5-diaminopyrimidine nucleoside triphosphate + formate + H+ <-> formamidopyrimidine nucleoside triphosphate + H2O in the cytosol. HMR_4833 (EC 3.5.4.16), encoded by GCH1. PMID 10727395.
- GTP + H2O -> 6-[(1S,2R)-1,2-dihydroxy-3-triphosphooxypropyl]-7,8-dihydropterin + formate + H+ in the nucleus. HMR_4162 (EC 3.5.4.16), encoded by GCH1. PMID 10727395.
- 2,5-diamino-6-(5-triphosphoryl-3,4-trihydroxy-2-oxopentyl)-amino-4-oxopyrimidine <-> 6-[(1S,2R)-1,2-dihydroxy-3-triphosphooxypropyl]-7,8-dihydropterin + H2O in the nucleus. HMR_4818 (EC 3.5.4.16), encoded by GCH1. PMID 10727395.
- 6-[(1S,2R)-1,2-dihydroxy-3-triphosphooxypropyl]-7,8-dihydropterin -> 6-pyruvoyltetrahydropterin + triphosphate in the nucleus. HMR_8738 (EC 4.2.3.12), encoded by PTS.
- 6-pyruvoyltetrahydropterin + 2 H+ + 2 NADPH -> 2 NADP+ + tetrahydrobiopterin in the nucleus. HMR_8739 (EC 1.1.1.153), encoded by SPR.
- 2,5-diaminopyrimidine nucleoside triphosphate + formate + H+ <-> formamidopyrimidine nucleoside triphosphate + H2O in the nucleus. HMR_4834 (EC 3.5.4.16), encoded by GCH1. PMID 10727395.
- GTP + H2O -> formamidopyrimidine nucleoside triphosphate in the cytosol. HMR_4169 (EC 3.5.4.16), encoded by GCH1. PMID 10727395.
- GTP + H2O -> formamidopyrimidine nucleoside triphosphate in the nucleus. HMR_4170 (EC 3.5.4.16), encoded by GCH1. PMID 10727395.
- 4alpha-hydroxytetrahydrobiopterin <-> H2O + O2-4a-cyclic-tetrahydrobiopterin in the cytosol. HMR_4539 (EC 4.2.1.96), encoded by PCBD1 or PCBD2. PMID 10727395, 8921004.
- O2-4a-cyclic-tetrahydrobiopterin <-> quinonoid dihydrobiopterin in the cytosol. HMR_4541 (EC 4.2.1.96), encoded by PCBD1 or PCBD2.
- 4alpha-hydroxytetrahydrobiopterin <-> H2O + quinonoid dihydrobiopterin in the cytosol. HMR_4543 (EC 4.2.1.96), encoded by PCBD1 or PCBD2. PMID 1988938, 1355046, 10727395.
- 4alpha-hydroxytetrahydrobiopterin <-> H2O + O2-4a-cyclic-tetrahydrobiopterin in the nucleus. HMR_4540 (EC 4.2.1.96), encoded by PCBD1 or PCBD2. PMID 10727395, 8921004.
- O2-4a-cyclic-tetrahydrobiopterin <-> quinonoid dihydrobiopterin in the nucleus. HMR_4542 (EC 4.2.1.96), encoded by PCBD1 or PCBD2. PMID 8921004.
- 4alpha-hydroxytetrahydrobiopterin <-> H2O + quinonoid dihydrobiopterin in the nucleus. HMR_4544 (EC 4.2.1.96), encoded by PCBD1 or PCBD2. PMID 1988938, 1355046, 10727395.
- 2,5-diamino-6-(5-triphosphoryl-3,4-trihydroxy-2-oxopentyl)-amino-4-oxopyrimidine <-> 2,5-diaminopyrimidine nucleoside triphosphate in the cytosol. HMR_4835 (EC 3.5.4.16), encoded by GCH1. PMID 10727395.
- 2,5-diamino-6-(5-triphosphoryl-3,4-trihydroxy-2-oxopentyl)-amino-4-oxopyrimidine <-> 2,5-diaminopyrimidine nucleoside triphosphate in the nucleus. HMR_4836 (EC 3.5.4.16), encoded by GCH1. PMID 10727395.
- 4alpha-hydroxytetrahydrobiopterin -> dihydrobiopterin + H2O in the cytosol. HMR_8538 (EC 4.2.1.96), encoded by PCBD1 or PCBD2.